# Aminoacyl-tRNA biosynthesis - Candidatus Promineifilum breve
KEGG pathway pbf00970
Organism: Candidatus Promineifilum breve (Prokaryotes > Bacteria > Chloroflexota > Promineifilum)
Genes are placed on KEGG's reference pathway by orthology. The organism may not use every step.
Class: Genetic Information Processing > Translation

Reactions:
- L-Tyrosine => L-Tyrosyl-tRNA(Tyr). ATP + L-Tyrosine + tRNA(Tyr) <=> AMP + Diphosphate + L-Tyrosyl-tRNA(Tyr) (R02918, EC 6.1.1.1). Catalysed by tyrosyl-tRNA synthetase: tyrS (CFX0092_A1017).
- L-Alanine => L-Alanyl-tRNA. ATP + L-Alanine + tRNA(Ala) <=> AMP + Diphosphate + L-Alanyl-tRNA (R03038, EC 6.1.1.7). Catalysed by alanyl-tRNA synthetase: alaS (CFX0092_A1152), CFX0092_B0142.
- L-Arginine => L-Arginyl-tRNA(Arg). ATP + L-Arginine + tRNA(Arg) <=> AMP + Diphosphate + L-Arginyl-tRNA(Arg) (R03646, EC 6.1.1.19). Catalysed by arginyl-tRNA synthetase: argS (CFX0092_A2605).
- L-Aspartate => L-Aspartyl-tRNA(Asn). ATP + L-Aspartate + tRNA(Asn) <=> AMP + Diphosphate + L-Aspartyl-tRNA(Asn) (R03647, EC 6.1.1.23). Catalysed by nondiscriminating aspartyl-tRNA synthetase: aspS (CFX0092_A3339).
- L-Asparagine => L-Asparaginyl-tRNA(Asn). ATP + L-Asparagine + tRNA(Asn) <=> AMP + Diphosphate + L-Asparaginyl-tRNA(Asn) (R03648, EC 6.1.1.22). Catalysed by asparaginyl-tRNA synthetase: asnS (CFX0092_A2278).
- L-Asparaginyl-tRNA(Asn) => L-Aspartyl-tRNA(Asn). L-Asparaginyl-tRNA(Asn) + L-Glutamate + Orthophosphate + ADP <=> L-Aspartyl-tRNA(Asn) + L-Glutamine + ATP + H2O (R04212, EC 6.3.5.6). Catalysed by aspartyl-tRNA(Asn)/glutamyl-tRNA(Gln) amidotransferase subunit A: gatA (CFX0092_A1319); aspartyl-tRNA(Asn)/glutamyl-tRNA(Gln) amidotransferase subunit B: gatB (CFX0092_A1320); aspartyl-tRNA(Asn)/glutamyl-tRNA(Gln) amidotransferase subunit C: gatC (CFX0092_A1318).
- L-Cysteine => L-Cysteinyl-tRNA(Cys). ATP + L-Cysteine + tRNA(Cys) <=> AMP + Diphosphate + L-Cysteinyl-tRNA(Cys) (R03650, EC 6.1.1.16). Catalysed by cysteinyl-tRNA synthetase: cysS (CFX0092_A2898).
- L-Glutamine => Glutaminyl-tRNA. ATP + L-Glutamine + tRNA(Gln) <=> AMP + Diphosphate + Glutaminyl-tRNA (R03652, EC 6.1.1.18). Catalysed by glutaminyl-tRNA synthetase: glnS (CFX0092_A1460).
- Glutaminyl-tRNA => L-Glutamyl-tRNA(Gln). Glutaminyl-tRNA + L-Glutamate + Orthophosphate + ADP <=> L-Glutamyl-tRNA(Gln) + L-Glutamine + ATP + H2O (R03905, EC 6.3.5.7). Catalysed by aspartyl-tRNA(Asn)/glutamyl-tRNA(Gln) amidotransferase subunit A: gatA; aspartyl-tRNA(Asn)/glutamyl-tRNA(Gln) amidotransferase subunit B: gatB; aspartyl-tRNA(Asn)/glutamyl-tRNA(Gln) amidotransferase subunit C: gatC.
- Glycine => Glycyl-tRNA(Gly). ATP + Glycine + tRNA(Gly) <=> AMP + Diphosphate + Glycyl-tRNA(Gly) (R03654, EC 6.1.1.14). Catalysed by glycyl-tRNA synthetase: glyQS (CFX0092_A2569).
- L-Histidine => L-Histidyl-tRNA(His). ATP + L-Histidine + tRNA(His) <=> AMP + Diphosphate + L-Histidyl-tRNA(His) (R03655, EC 6.1.1.21). Catalysed by histidyl-tRNA synthetase: hisS (CFX0092_A0970).
- L-Isoleucine => L-Isoleucyl-tRNA(Ile). ATP + L-Isoleucine + tRNA(Ile) <=> AMP + Diphosphate + L-Isoleucyl-tRNA(Ile) (R03656, EC 6.1.1.5). Catalysed by isoleucyl-tRNA synthetase: CFX0092_A0637.
- L-Leucine => L-Leucyl-tRNA. ATP + L-Leucine + tRNA(Leu) <=> AMP + Diphosphate + L-Leucyl-tRNA (R03657, EC 6.1.1.4). Catalysed by leucyl-tRNA synthetase: leuS (CFX0092_A3475), leuS (CFX0092_A3043).
- L-Lysine => L-Lysyl-tRNA. ATP + L-Lysine + tRNA(Lys) <=> AMP + Diphosphate + L-Lysyl-tRNA (R03658, EC 6.1.1.6). Catalysed by lysyl-tRNA synthetase, class II: lysS (CFX0092_A1072).
- L-Methionine => L-Methionyl-tRNA. ATP + L-Methionine + tRNA(Met) <=> AMP + Diphosphate + L-Methionyl-tRNA (R03659, EC 6.1.1.10). Catalysed by methionyl-tRNA synthetase: metG (CFX0092_A2875).
- L-Methionyl-tRNA + 10-Formyltetrahydrofolate <=> Tetrahydrofolate + N-Formylmethionyl-tRNA (R03940, EC 2.1.2.9). Catalysed by methionyl-tRNA formyltransferase: CFX0092_A0874, fmt (CFX0092_A3144).
- L-Phenylalanine => L-Phenylalanyl-tRNA(Phe). ATP + L-Phenylalanine + tRNA(Phe) <=> AMP + Diphosphate + L-Phenylalanyl-tRNA(Phe) (R03660, EC 6.1.1.20). Catalysed by phenylalanyl-tRNA synthetase alpha chain: pheS (CFX0092_A2541); phenylalanyl-tRNA synthetase beta chain: pheT (CFX0092_A2542).
- L-Proline => L-Prolyl-tRNA(Pro). ATP + L-Proline + tRNA(Pro) <=> AMP + Diphosphate + L-Prolyl-tRNA(Pro) (R03661, EC 6.1.1.15). Catalysed by prolyl-tRNA synthetase: proS (CFX0092_A1113), proS (CFX0092_B0376).
- L-Serine => L-Seryl-tRNA(Ser). ATP + L-Serine + tRNA(Ser) <=> AMP + Diphosphate + L-Seryl-tRNA(Ser) (R03662, EC 6.1.1.11). Catalysed by seryl-tRNA synthetase: serS (CFX0092_A0206).
- L-Threonine => L-Threonyl-tRNA(Thr). ATP + L-Threonine + tRNA(Thr) <=> AMP + Diphosphate + L-Threonyl-tRNA(Thr) (R03663, EC 6.1.1.3). Catalysed by threonyl-tRNA synthetase: thrS (CFX0092_A1837), thrS (CFX0092_A1838).
- L-Tryptophan => L-Tryptophanyl-tRNA(Trp). ATP + L-Tryptophan + tRNA(Trp) <=> AMP + Diphosphate + L-Tryptophanyl-tRNA(Trp) (R03664, EC 6.1.1.2). Catalysed by tryptophanyl-tRNA synthetase: trpS (CFX0092_A1928).
- L-Valine => L-Valyl-tRNA(Val). ATP + L-Valine + tRNA(Val) <=> AMP + Diphosphate + L-Valyl-tRNA(Val) (R03665, EC 6.1.1.9). Catalysed by valyl-tRNA synthetase: valS (CFX0092_A0070), valS (CFX0092_A3586).
- L-Aspartate => L-Aspartyl-tRNA(Asp). tRNA(Asp) + L-Aspartate + ATP <=> L-Aspartyl-tRNA(Asp) + Diphosphate + AMP (R05577, EC 6.1.1.12, 6.1.1.23). Catalysed by aspartyl-tRNA synthetase: aspS (CFX0092_A0809); nondiscriminating aspartyl-tRNA synthetase: aspS.
- L-Glutamate => L-Glutamyl-tRNA(Glu). tRNA(Glu) + L-Glutamate + ATP <=> L-Glutamyl-tRNA(Glu) + Diphosphate + AMP (R05578, EC 6.1.1.17). Catalysed by glutamyl-tRNA synthetase: gltX (CFX0092_A1459).
- L-Serine => L-Seryl-tRNA(Sec). ATP + L-Serine + tRNA(Sec) <=> AMP + Diphosphate + L-Seryl-tRNA(Sec) (R08218, EC 6.1.1.11). Catalysed by seryl-tRNA synthetase: serS.
- L-Seryl-tRNA(Sec) => L-Selenocysteinyl-tRNA(Sec). L-Seryl-tRNA(Sec) + Selenophosphoric acid <=> L-Selenocysteinyl-tRNA(Sec) + Orthophosphate (R08219, EC 2.9.1.1). Catalysed by L-seryl-tRNA(Ser) seleniumtransferase: selA (CFX0092_B0166).

Other genes on the map:
- ATRNA40: tRNA-Ala [K14218]
- ATRNA32: tRNA-Arg [K14219]
- ATRNA43: tRNA-Asn [K14220]
- ATRNA15: tRNA-Asp [K14221]
- ATRNA22: tRNA-Cys [K14222]
- ATRNA37: tRNA-Glu [K14224]
- ATRNA39: tRNA-Ile [K14227]
- ATRNA30: tRNA-Leu [K14228]
- ATRNA1: tRNA-Leu [K14228]
- ATRNA12: tRNA-Lys [K14229]
- ATRNA29: tRNA-Met [K14230]
- ATRNA8: tRNA-Pro [K14232]
- ATRNA33: tRNA-Pro [K14232]
- ATRNA25: tRNA-Pro [K14232]
- ATRNA3: tRNA-Ser [K14233]
- BTRNA3: tRNA-Thr [K14234]
- BTRNA4: tRNA-Trp [K14235]
- BTRNA2: tRNA-Tyr [K14236]
- ATRNA34: tRNA-Val [K14237]
- ATRNA10: tRNA-Val [K14237]
